A KEGG organism pathway
Organism: Bradyrhizobium vignae (Prokaryotes > Bacteria > Alphaproteobacteria > Bradyrhizobium)
The steps and any description are KEGG's general ones. This genome's genes are matched to them by orthology.

Reaction sequence 1
Step 1: Acetyl-CoA + Oxaloacetate <=> Citrate. Citrate + CoA <=> Acetyl-CoA + H2O + Oxaloacetate (R00351, EC 2.3.3.1). Catalysed by citrate synthase: BRAD3257_0585, cisZ (BRAD3257_0586), BRAD3257_1562, gltA (BRAD3257_4206).
Step 2: Citrate <=> cis-Aconitate. Citrate <=> cis-Aconitate + H2O (R01325, EC 4.2.1.3). Catalysed by aconitate hydratase: acnA (BRAD3257_0378).
Step 3: cis-Aconitate <=> Isocitrate. Isocitrate <=> cis-Aconitate + H2O (R01900, EC 4.2.1.3). Catalysed by aconitate hydratase: acnA.
Step 4: Isocitrate => Glyoxylate. Isocitrate <=> Succinate + Glyoxylate (R00479, EC 4.1.3.1). Catalysed by isocitrate/methylisocitrate lyase: BRAD3257_6604.
Step 5: Acetyl-CoA + Glyoxylate <=> (S)-Malate. (S)-Malate + CoA <=> Acetyl-CoA + H2O + Glyoxylate (R00472, EC 2.3.3.9). Catalysed by malate synthase: glcB (BRAD3257_8163).
Step 6: (S)-Malate <=> Oxaloacetate. (S)-Malate + NAD+ <=> Oxaloacetate + NADH + H+ (R00342, EC 1.1.1.37). Catalysed by malate dehydrogenase: mdh (BRAD3257_0390).

Reaction sequence 2
Step 1: Propanoyl-CoA => (S)-Methylmalonyl-CoA. ATP + Propanoyl-CoA + HCO3- <=> ADP + Orthophosphate + (S)-Methylmalonyl-CoA (R01859, EC 6.4.1.3). Catalysed by propionyl-CoA carboxylase alpha subunit: BRAD3257_3820; propionyl-CoA carboxylase beta subunit: pccB (BRAD3257_3736).
Step 2: (S)-Methylmalonyl-CoA => (R)-Methylmalonyl-CoA. (R)-Methylmalonyl-CoA <=> (S)-Methylmalonyl-CoA (R02765, EC 5.1.99.1). Catalysed by methylmalonyl-CoA/ethylmalonyl-CoA epimerase: BRAD3257_4137.
Step 3: (R)-Methylmalonyl-CoA <=> Succinyl-CoA (R00833, EC 5.4.99.2). Catalysed by methylmalonyl-CoA mutase: mutA (BRAD3257_5652), yliK (BRAD3257_5654).

Reaction sequence 3 (genes listed for only part of it)
Step 1: D-Ribulose 1,5-bisphosphate => 2-Phosphoglycolate + 3-Phospho-D-glycerate. D-Ribulose 1,5-bisphosphate + Oxygen <=> 3-Phospho-D-glycerate + 2-Phosphoglycolate (R03140, EC 4.1.1.39). Catalysed by ribulose-bisphosphate carboxylase large chain: cbbL (BRAD3257_6452); ribulose-bisphosphate carboxylase small chain: cbbS (BRAD3257_6451).
Step 2: 2-Phosphoglycolate => Glycolate. 2-Phosphoglycolate + H2O <=> Glycolate + Orthophosphate (R01334, EC 3.1.3.18). Catalysed by phosphoglycolate phosphatase: BRAD3257_3908, BRAD3257_4346, gph (BRAD3257_5278).
Step 3: Glycolate + Oxygen <=> Glyoxylate + Hydrogen peroxide (R00475, EC 1.1.3.15). Catalysed by glycolate dehydrogenase FAD-linked subunit: glcD (BRAD3257_1096); glycolate dehydrogenase FAD-binding subunit: glcE (BRAD3257_1098); glycolate dehydrogenase iron-sulfur subunit: glcF (BRAD3257_1099).
Step 4: Hydrogen peroxide => Oxygen. Reaction R00009. No gene is listed for this step.
Step 5: From the product of step 3: Glyoxylate + L-Glutamate => 2-Oxoglutarate + Glycine. Glycine + 2-Oxoglutarate <=> Glyoxylate + L-Glutamate (R00372, EC 2.6.1.44). Catalysed by alanine-glyoxylate transaminase / serine-glyoxylate transaminase / serine-pyruvate transaminase: sgaA (BRAD3257_0460), sgaA (BRAD3257_3080), sgaA (BRAD3257_3081).
- Alternative to step 5: Glyoxylate => Glycine. L-Alanine + Glyoxylate <=> Pyruvate + Glycine (R00369, EC 2.6.1.44). Catalysed by alanine-glyoxylate transaminase / serine-glyoxylate transaminase / serine-pyruvate transaminase: sgaA.
Step 6: Glycine => L-Serine. 5,10-Methylenetetrahydrofolate + Glycine + H2O <=> Tetrahydrofolate + L-Serine (R00945, EC 2.1.2.1). Catalysed by glycine hydroxymethyltransferase: glyA (BRAD3257_4019).
Step 7: L-Serine + Glyoxylate <=> Hydroxypyruvate + Glycine (R00588, EC 2.6.1.45). Catalysed by alanine-glyoxylate transaminase / serine-glyoxylate transaminase / serine-pyruvate transaminase: sgaA.
Step 8: Hydroxypyruvate => D-Glycerate. D-Glycerate + NAD+ <=> Hydroxypyruvate + NADH + H+ (R01388, EC 1.1.1.26, 1.1.1.81). Catalysed by glyoxylate reductase: gyaR (BRAD3257_0063); glyoxylate/hydroxypyruvate reductase: ghrA (BRAD3257_7371), ghrA (BRAD3257_7527), BRAD3257_8056, ghrA (BRAD3257_2295), ghrA (BRAD3257_2356), BRAD3257_2544. Alternatively: D-Glycerate + NADP+ <=> Hydroxypyruvate + NADPH + H+ (R01392, EC 1.1.1.79, 1.1.1.81). Catalysed by glyoxylate/hydroxypyruvate reductase: ghrA, BRAD3257_8056, BRAD3257_2544.
Step 9: D-Glycerate => 3-Phospho-D-glycerate. Reaction R01514. No gene is listed for this step.
Step 10: From the product of step 7: Glycine => Ammonia. Glycine + Tetrahydrofolate + NAD+ <=> 5,10-Methylenetetrahydrofolate + Ammonia + CO2 + NADH + H+ (R01221, EC 1.4.1.27). Catalysed by glycine cleavage system P protein (glycine dehydrogenase): gcvP (BRAD3257_3355); dihydrolipoyl dehydrogenase: lpd (BRAD3257_0397), lpdV (BRAD3257_2374), lpdA (BRAD3257_4263); glycine cleavage system T protein (aminomethyltransferase): gcvT (BRAD3257_3357); glycine cleavage system H protein: gcvH (BRAD3257_3356).

Reaction sequence 4 (genes listed for only part of it)
Step 1: Acetyl-CoA => Acetoacetyl-CoA. 2 Acetyl-CoA <=> CoA + Acetoacetyl-CoA (R00238, EC 2.3.1.9). Catalysed by acetyl-CoA C-acetyltransferase: BRAD3257_6632, fadA (BRAD3257_6730), fadA (BRAD3257_7385), fadA (BRAD3257_8237), atoB (BRAD3257_0550), fadA (BRAD3257_0766), BRAD3257_0953, fadA (BRAD3257_1256), phbA (BRAD3257_1844), fadA (BRAD3257_1859), fadA (BRAD3257_2971), BRAD3257_3755, phbA (BRAD3257_5105), BRAD3257_5124, BRAD3257_5767.
Step 2: Acetoacetyl-CoA => (R)-3-Hydroxybutanoyl-CoA. (R)-3-Hydroxybutanoyl-CoA + NADP+ <=> Acetoacetyl-CoA + NADPH + H+ (R01977, EC 1.1.1.36). Catalysed by acetoacetyl-CoA reductase: phbB (BRAD3257_0551).
Step 3: (R)-3-Hydroxybutanoyl-CoA => Crotonoyl-CoA. (R)-3-Hydroxybutanoyl-CoA <=> Crotonoyl-CoA + H2O (R03027, EC 4.2.1.55). Catalysed by 3-hydroxybutyryl-CoA dehydratase: fused aldehyde dehydrogenase (BRAD3257_2223), BRAD3257_5053, BRAD3257_5054.
Step 4: Crotonoyl-CoA => (2S)-Ethylmalonyl-CoA. (2S)-Ethylmalonyl-CoA + NADP+ <=> Crotonoyl-CoA + CO2 + NADPH + H+ (R09291, EC 1.3.1.85). Catalysed by crotonyl-CoA carboxylase/reductase: ccr (BRAD3257_7532).
Step 5: (2S)-Ethylmalonyl-CoA <=> (2R)-Ethylmalonyl-CoA (R09979, EC 5.1.99.1). Catalysed by methylmalonyl-CoA/ethylmalonyl-CoA epimerase: BRAD3257_4137.
Step 6: (2R)-Ethylmalonyl-CoA => (2S)-Methylsuccinyl-CoA. Reaction R09292. No gene is listed for this step.
Step 7: (2S)-Methylsuccinyl-CoA => 2-Methylfumaryl-CoA. Reaction R09293. No gene is listed for this step.
Step 8: 2-Methylfumaryl-CoA => L-erythro-3-Methylmalyl-CoA. Reaction R05076. No gene is listed for this step.
Step 9: L-erythro-3-Methylmalyl-CoA => Propanoyl-CoA + Glyoxylate. Reaction R00934. No gene is listed for this step.
Step 10: Glyoxylate <=> L-Malyl-CoA. Reaction R00473. No gene is listed for this step.
Step 11: L-Malyl-CoA => (S)-Malate. Reaction R10612. No gene is listed for this step.
Step 12: From the product of step 9: Propanoyl-CoA => (S)-Methylmalonyl-CoA. Reaction R01859 (BRAD3257_3820, pccB), as in step 1 of reaction sequence 2.
Step 13: (S)-Methylmalonyl-CoA => (R)-Methylmalonyl-CoA. Reaction R02765 (BRAD3257_4137), as in step 2 of reaction sequence 2.
Step 14: (R)-Methylmalonyl-CoA => Succinyl-CoA. Reaction R00833 (mutA, yliK), as in step 3 of reaction sequence 2.

Further reactions
- Glyoxylate => 2-Hydroxy-3-oxopropanoate. 2 Glyoxylate <=> 2-Hydroxy-3-oxopropanoate + CO2 (R00013, EC 4.1.1.47). Catalysed by tartronate-semialdehyde synthase: gcl (BRAD3257_5520).
- Formate <=> CO2. Formate + NAD+ <=> H+ + CO2 + NADH (R00519, EC 1.17.1.9). Catalysed by formate dehydrogenase major subunit: BRAD3257_6924, BRAD3257_5359, fdhF (BRAD3257_5574); formate dehydrogenase iron-sulfur subunit: fdhB (BRAD3257_5358), BRAD3257_5573; formate dehydrogenase subunit delta: BRAD3257_5576; formate dehydrogenase subunit gamma: BRAD3257_5357, nuoE (BRAD3257_5572); formate dehydrogenase beta subunit: BRAD3257_6925.
- Oxalyl-CoA => Formyl-CoA. Oxalyl-CoA <=> Formyl-CoA + CO2 (R01908, EC 4.1.1.8). Catalysed by oxalyl-CoA decarboxylase: oxc (BRAD3257_5532).
- Glycolate <=> Glyoxylate. Glycolate + NADP+ <=> Glyoxylate + NADPH + H+ (R00465, EC 1.1.1.79). Catalysed by glyoxylate/hydroxypyruvate reductase: ghrA, BRAD3257_8056, BRAD3257_2544.
- Glycolate => Glyoxylate. Glycolate + Acceptor <=> Glyoxylate + Reduced acceptor (R00476, EC 1.1.99.14). Catalysed by glycolate dehydrogenase FAD-linked subunit: glcD; glycolate dehydrogenase FAD-binding subunit: glcE; glycolate dehydrogenase iron-sulfur subunit: glcF.
- Glycolate <=> Glyoxylate. Glycolate + NAD+ <=> Glyoxylate + NADH + H+ (R00717, EC 1.1.1.26). Catalysed by glyoxylate reductase: gyaR.
- L-Glutamate => L-Glutamine. ATP + L-Glutamate + Ammonia <=> ADP + Orthophosphate + L-Glutamine (R00253, EC 6.3.1.2). Catalysed by glutamine synthetase: BRAD3257_7043, BRAD3257_7621, BRAD3257_8655, glnA (BRAD3257_4083), glnA (BRAD3257_4214), glnII (BRAD3257_4834).
- Hydroxypyruvate <=> 2-Hydroxy-3-oxopropanoate (R01394, EC 5.3.1.22). Catalysed by hydroxypyruvate isomerase: hyi (BRAD3257_5519).
- D-Glycerate <=> 2-Hydroxy-3-oxopropanoate. D-Glycerate + NAD+ <=> 2-Hydroxy-3-oxopropanoate + NADH + H+ (R01745, EC 1.1.1.60). Catalysed by 2-hydroxy-3-oxopropionate reductase: glxR (BRAD3257_5518).
- D-Glycerate <=> 2-Hydroxy-3-oxopropanoate. D-Glycerate + NADP+ <=> 2-Hydroxy-3-oxopropanoate + NADPH + H+ (R01747, EC 1.1.1.60). Catalysed by 2-hydroxy-3-oxopropionate reductase: glxR.
- D-Glycerate => 2-Phospho-D-glycerate. D-Glycerate + ATP <=> 2-Phospho-D-glycerate + ADP (R08572, EC 2.7.1.165). Catalysed by glycerate 2-kinase: ttuD (BRAD3257_8251).
- Acetate => Acetyl-CoA. ATP + Acetate + CoA <=> AMP + Diphosphate + Acetyl-CoA (R00235, EC 6.2.1.1). Catalysed by acetyl-CoA synthetase: BRAD3257_7682, BRAD3257_7684, acs (BRAD3257_0270), BRAD3257_1294, BRAD3257_5096.
- 4-Hydroxy-2-oxoglutarate <=> Pyruvate + Glyoxylate (R00470, EC 4.1.3.42). Catalysed by 2-dehydro-3-deoxyphosphogluconate aldolase / (4S)-4-hydroxy-2-oxoglutarate aldolase: eda (BRAD3257_5125).
- N-Formylderivatives => Formate. Formamide + H2O <=> Formate + Ammonia (R00524, EC 3.5.1.49). Catalysed by formamidase: fmdA (BRAD3257_8759).
- N-Formylderivatives => Formate. 10-Formyltetrahydrofolate + H2O <=> Formate + Tetrahydrofolate (R00944, EC 3.5.1.10). Catalysed by formyltetrahydrofolate deformylase: purU (BRAD3257_3160).
- N-Formylderivatives => Formate. L-Formylkynurenine + H2O <=> Formate + L-Kynurenine (R01959, EC 3.5.1.9). Catalysed by arylformamidase: BRAD3257_4846.
- meso-Tartaric acid <=> 2-Hydroxy-3-oxosuccinate. meso-Tartaric acid + NAD+ <=> 2-Hydroxy-3-oxosuccinate + NADH + H+ (R02545, EC 1.1.1.93). Catalysed by tartrate dehydrogenase/decarboxylase / D-malate dehydrogenase: yeaU (BRAD3257_2292), yeaU (BRAD3257_2681), yeaU (BRAD3257_5785).
- (R,R)-Tartaric acid <=> 2-Hydroxy-3-oxosuccinate. (R,R)-Tartaric acid + NAD+ <=> 2-Hydroxy-3-oxosuccinate + NADH + H+ (R06180, EC 1.1.1.93). Catalysed by tartrate dehydrogenase/decarboxylase / D-malate dehydrogenase: yeaU.

The pathway described above: Glyoxylate and dicarboxylate metabolism - Bradyrhizobium vignae
KEGG pathway bvz00630
Class: Metabolism > Carbohydrate metabolism

Modules complete in this genome
- Glyoxylate cycle (M00012)
- Propanoyl-CoA metabolism, propanoyl-CoA => succinyl-CoA (M00741)
- Glycine cleavage system (M00621)
